AMP biosynthesis via de novo pathway in Hydrogenophaga intermedia

Class: Purine metabolism. Proteins placed by automatic annotation (unreviewed entries).

Sub-pathway: AMP from IMP
Step 1 of 2: adenylosuccinate synthase (EC 6.3.4.4). Genes: purA (BN948_00960, A0A1L1PML1)
  IMP + L-aspartate + GTP = N(6)-(1,2-dicarboxyethyl)-AMP + GDP + phosphate + 2 H(+) [RHEA:15753]
Step 2 of 2: adenylosuccinate lyase (EC 4.3.2.2). Genes: BN948_03031 (A0A1L1PRC9)
  N(6)-(1,2-dicarboxyethyl)-AMP = fumarate + AMP [RHEA:16853]
  (2S)-2-[5-amino-1-(5-phospho-beta-D-ribosyl)imidazole-4-carboxamido]succinate = 5-amino-1-(5-phospho-beta-D-ribosyl)imidazole-4-carboxamide + fumarate [RHEA:23920]
